Protoporphyrin-IX biosynthesis in Hebeloma cylindrosporum

Class: Porphyrin-containing compound metabolism. Proteins placed by automatic annotation (unreviewed entries).

Sub-pathway: 5-aminolevulinate from glycine
Step 1 of 1: 5-aminolevulinate synthase (EC 2.3.1.37). Genes: M413DRAFT_440897 (A0A0C2YY10)
  succinyl-CoA + glycine + H(+) = 5-aminolevulinate + CO2 + CoA [RHEA:12921]

Sub-pathway: coproporphyrinogen-III from 5-aminolevulinate
Step 1 of 4: porphobilinogen synthase (EC 4.2.1.24). Genes: M413DRAFT_19418 (A0A0C3C7N7)
  2 5-aminolevulinate = porphobilinogen + 2 H2O + H(+) [RHEA:24064]
Step 4 of 4: uroporphyrinogen decarboxylase (EC 4.1.1.37). Genes: M413DRAFT_441018 (A0A0C3CPZ0)
  uroporphyrinogen III + 4 H(+) = coproporphyrinogen III + 4 CO2 [RHEA:19865]

Sub-pathway: protoporphyrin-IX from protoporphyrinogen-IX
Step 1 of 1: protoporphyrinogen oxidase (EC 1.3.3.4). Genes: M413DRAFT_77077 (A0A0C2Y8W6)
  protoporphyrinogen IX + 3 O2 = protoporphyrin IX + 3 H2O2 [RHEA:25576]

Not placed at a step:
Other members. Genes: M413DRAFT_442718 (A0A0C3C7C5), M413DRAFT_445170 (A0A0C3CEC0), M413DRAFT_230886 (A0A0C3CI35)
